Phospholipid metabolism in Actinoallomurus bryophytorum

Class: Lipid metabolism. Proteins placed by automatic annotation (unreviewed entries).

Member: phosphate acyltransferase (EC 2.3.1.274). Genes: plsX (FB559_1618, A0A543CGA4)
  a fatty acyl-[ACP] + phosphate = an acyl phosphate + holo-[ACP] [RHEA:42292]
Other members. Genes: FB559_8537 (A0A543BSV1), FB559_0549 (A0A543CD80)
